One subsystem of Photobacterium_phosphoreum_MAG_02_testmultiplegenomes (TheMEMOLab/SalmonMicrobialGenomeAtlas_SMGA), a genome-scale metabolic model of Photobacterium phosphoreum: 14 reactions and 9 genes.

- D-Erythrose 4-phosphate + H2O + NAD+ <-> 4-Phospho-D-erythronate + 2 H+ + NADH in the cytosol. Erythrose 4-phosphate dehydrogenase (EC 1.2.1.72), encoded by Photobacterium_phosphoreum_MAG_02__testmultiplegenomes.RAST.CDS.1182.
- 4-Phospho-D-erythronate + NAD+ <-> H+ + NADH + 2-Oxo-3-hydroxy-4-phosphobutanoate in the cytosol. Erythronate 4-phosphate (4per) dehydrogenase (EC 1.1.1.290), encoded by Photobacterium_phosphoreum_MAG_02__testmultiplegenomes.RAST.CDS.4265.
- L-glutamate + 2-Oxo-3-hydroxy-4-phosphobutanoate <-> 2-Oxoglutarate + O-Phospho-4-hydroxy-L-threonine in the cytosol. O-Phospho-4-hydroxy-L-threonine:2-oxoglutarate aminotransferase (EC 2.6.1.52), encoded by Photobacterium_phosphoreum_MAG_02__testmultiplegenomes.RAST.CDS.467.
- H2O + O-Phospho-4-hydroxy-L-threonine -> 4-Hydroxy-L-threonine + phosphate in the cytosol. 4-Hydroxy-L-threonine synthase (EC 4.2.3, 4.2.3.1), encoded by Photobacterium_phosphoreum_MAG_02__testmultiplegenomes.RAST.CDS.4411.
- NAD+ + O-Phospho-4-hydroxy-L-threonine <-> 2-Amino-3-oxo-4-phosphonooxybutyrate + H+ + NADH in the cytosol. NAD-dependent threonine 4-phosphate dehydrogenase, encoded by Photobacterium_phosphoreum_MAG_02__testmultiplegenomes.RAST.CDS.3274.
- NAD+ + O-Phospho-4-hydroxy-L-threonine <-> 3-Amino-2-oxopropyl phosphate + CO2 + NADH in the cytosol. 4-(phosphonooxy)threonine:NAD oxidoreductase, encoded by Photobacterium_phosphoreum_MAG_02__testmultiplegenomes.RAST.CDS.3274.
- 3-Amino-2-oxopropyl phosphate + 1-deoxy-D-xylulose 5-phosphate -> 2 H2O + H+ + Pyridoxine 5-phosphate + phosphate in the cytosol. pyridoxine 5-phosphate synthase, encoded by Photobacterium_phosphoreum_MAG_02__testmultiplegenomes.RAST.CDS.1215.
- O2 + Pyridoxine 5-phosphate -> Hydrogen peroxide + Pyridoxal 5-phosphate in the cytosol. Pyridoxine 5-Phosphate Oxidase, encoded by Photobacterium_phosphoreum_MAG_02__testmultiplegenomes.RAST.CDS.4070.
- H2O + Pyridoxal 5-phosphate -> phosphate + Pyridoxal in the cytosol. Pyridoxal 5-Phosphate Phosphatase (EC 3.1.3.74), encoded by Photobacterium_phosphoreum_MAG_02__testmultiplegenomes.RAST.CDS.677.
- ATP + Pyridoxal -> ADP + H+ + Pyridoxal 5-phosphate in the cytosol. Pyridoxal Kinase (EC 2.7.1.35), encoded by Photobacterium_phosphoreum_MAG_02__testmultiplegenomes.RAST.CDS.4658.
- NAD+ + Pyridoxine 5-phosphate -> H+ + NADH + Pyridoxal 5-phosphate in the cytosol. pyridoxine 5-phosphate oxidase (anaerboic, no gene assigned.
- ATP + Pyridoxamine -> ADP + H+ + Pyridoxamine 5-phosphate in the cytosol. Pyridoxamine Kinase (EC 2.7.1.35), encoded by Photobacterium_phosphoreum_MAG_02__testmultiplegenomes.RAST.CDS.4658.
- H2O + O2 + Pyridoxamine 5-phosphate -> Hydrogen peroxide + Ammonium + Pyridoxal 5-phosphate in the cytosol. Pyridoxamine 5-Phosphate Oxidase, encoded by Photobacterium_phosphoreum_MAG_02__testmultiplegenomes.RAST.CDS.4070.
- ATP + Pyridoxine -> ADP + H+ + Pyridoxine 5-phosphate in the cytosol. Pyridoxine Kinase (EC 2.7.1.35), encoded by Photobacterium_phosphoreum_MAG_02__testmultiplegenomes.RAST.CDS.4658.

Subsystem: Vitamin B6 metabolism